Organism: Rhizobium azibense. Proteins placed by automatic annotation (unreviewed entries).

Sub-pathway: succinyl-CoA from propanoyl-CoA
Step 1 of 3: propionyl-CoA carboxylase (EC 6.4.1.3). Genes: EV130_11776 (A0A4R3QBF6)
  propanoyl-CoA + hydrogencarbonate + ATP = (S)-methylmalonyl-CoA + ADP + phosphate + H(+) [RHEA:23720]

Pathway: propanoyl-CoA degradation (metabolic intermediate metabolism) in Rhizobium azibense.
